Organism: Erigeron canadensis
Source: MapMan bin assignment (PLAZA 5.0)

Genes assigned to this bin (1):
- ECA234G1332

MapMan bin: Amino acid metabolism > biosynthesis > glutamate family > glutamate-derived amino acids > proline > alternative pathway > ornithine aminotransferase
Identifier: 4.1.1.1.4.2.2
Parent bin: Amino acid metabolism > biosynthesis > glutamate family > glutamate-derived amino acids > proline > alternative pathway
